Vesicle trafficking > post-Golgi trafficking > vesicle tethering > HOPS/CORVET tethering complexes
Medicago truncatula, MapMan bin assignment (PLAZA 5.0)

Identifier: 22.3.4.9
Parent bin: Vesicle trafficking > post-Golgi trafficking > vesicle tethering
Child terms with annotated genes: Vesicle trafficking > post-Golgi trafficking > vesicle tethering > HOPS/CORVET tethering complexes > component VPS11 (1); Vesicle trafficking > post-Golgi trafficking > vesicle tethering > HOPS/CORVET tethering complexes > component VPS16/VCL1 (2); Vesicle trafficking > post-Golgi trafficking > vesicle tethering > HOPS/CORVET tethering complexes > component VPS18 (3); Vesicle trafficking > post-Golgi trafficking > vesicle tethering > HOPS/CORVET tethering complexes > component VPS33 (1); Vesicle trafficking > post-Golgi trafficking > vesicle tethering > HOPS/CORVET tethering complexes > HOPS-specific component VPS39 (2); Vesicle trafficking > post-Golgi trafficking > vesicle tethering > HOPS/CORVET tethering complexes > HOPS-specific component VPS41/VAM2 (1); Vesicle trafficking > post-Golgi trafficking > vesicle tethering > HOPS/CORVET tethering complexes > CORVET-specific component VPS3 (1); Vesicle trafficking > post-Golgi trafficking > vesicle tethering > HOPS/CORVET tethering complexes > CORVET-specific component VPS8 (1)

Vesicle trafficking > post-Golgi trafficking > vesicle tethering > HOPS/CORVET tethering complexes > component VPS11 (1):
Medtr1g019500

Vesicle trafficking > post-Golgi trafficking > vesicle tethering > HOPS/CORVET tethering complexes > component VPS16/VCL1 (2):
Medtr3g046640, Medtr0071s0030

Vesicle trafficking > post-Golgi trafficking > vesicle tethering > HOPS/CORVET tethering complexes > component VPS18 (3):
Medtr5g026090, Medtr8g471030, Medtr8g063380

Vesicle trafficking > post-Golgi trafficking > vesicle tethering > HOPS/CORVET tethering complexes > component VPS33 (1):
- Medtr1g094200

Vesicle trafficking > post-Golgi trafficking > vesicle tethering > HOPS/CORVET tethering complexes > HOPS-specific component VPS39 (2):
- Medtr8g077680
- Medtr5g020140

Vesicle trafficking > post-Golgi trafficking > vesicle tethering > HOPS/CORVET tethering complexes > HOPS-specific component VPS41/VAM2 (1):
- Medtr4g056480

Vesicle trafficking > post-Golgi trafficking > vesicle tethering > HOPS/CORVET tethering complexes > CORVET-specific component VPS3 (1):
- Medtr8g012560

Vesicle trafficking > post-Golgi trafficking > vesicle tethering > HOPS/CORVET tethering complexes > CORVET-specific component VPS8 (1):
- Medtr8g024320
